A KEGG organism pathway
Organism: Parabacteroides merdae (Prokaryotes > Bacteria > Bacteroidota > Parabacteroides)
Projected from a reference pathway through KEGG orthologs, so not all of it need apply to this organism.

## Genes
  mutS (INE87_02626): DNA mismatch repair protein MutS [K03555]
  mutS2 (INE87_01051): Endonuclease MutS2 [K07456]
  mutL (INE87_03169): DNA mismatch repair protein MutL [K03572]
  pcrA (INE87_00839): ATP-dependent DNA helicase PcrA [K03657; EC 5.6.2.4]
  helD (INE87_00943): DNA helicase IV [K03657; EC 5.6.2.4]
  xseA (INE87_02303): Exodeoxyribonuclease 7 large subunit [K03601; EC 3.1.11.6]
  INE87_02302: Exonuclease VII small subunit [K03602; EC 3.1.11.6]
  recJ (INE87_01013): Single-stranded-DNA-specific exonuclease RecJ [K07462; EC 3.1.-.-]
  INE87_03834: Single-strand binding protein family protein [K03111]
  dnaE (INE87_02173): DNA polymerase III subunit alpha [K02337; EC 2.7.7.7]
  dnaN_1 (INE87_00506): Beta sliding clamp [K02338; EC 2.7.7.7]
  dnaN_2 (INE87_00536): Beta sliding clamp [K02338; EC 2.7.7.7]
  INE87_03735: DNA polymerase III, delta subunit [K02343; EC 2.7.7.7]
  INE87_00642: DNA polymerase III, delta subunit [K02340; EC 2.7.7.7]
  INE87_01044: DNA polymerase III, delta subunit [K02341; EC 2.7.7.7]
  INE87_00507: Exonuclease [K02342; EC 2.7.7.7]
  polC (INE87_02314): DNA polymerase III PolC-type [K02342; EC 2.7.7.7]
  ligA (INE87_00455): DNA ligase [K01972; EC 6.5.1.2]
  INE87_04035: Single-strand binding protein family protein [K03111]

The pathway described above: Mismatch repair - Parabacteroides merdae
KEGG pathway pmer03430
Class: Genetic Information Processing > Replication and repair

DNA mismatch repair (MMR) is a highly conserved biological pathway that plays a key role in maintaining genomic stability. MMR corrects DNA mismatches generated during DNA replication, thereby preventing mutations from becoming permanent in dividing cells. MMR also suppresses homologous recombination and was recently shown to play a role in DNA damage signaling. Defects in MMR are associated with genome-wide instability, predisposition to certain types of cancer including HNPCC, resistance to certain chemotherapeutic agents, and abnormalities in meiosis and sterility in mammalian systems. The Escherichia coli MMR pathway has been extensively studied and is well characterized. In E. coli, the mismatch-activated MutS-MutL-ATP complex licenses MutH to incise the nearest unmethylated GATC sequence. UvrD and an exonuclease generate a gap. This gap is filled by pol III and DNA ligase. The GATC sites are then methylated by Dam. Several human MMR proteins have been identified based on their homology to E. coli MMR proteins. These include human homologs of MutS and MutL. Although E. coli MutS and MutL proteins are homodimers, human MutS and MutL homologs are heterodimers. The role of hemimethylated dGATC sites as a signal for strand discrimination is not conserved from E. coli to human. Human MMR is presumed to be nick-directed in vivo, and is thought to discriminate daughter and template strands using a strand-specific nick.
